# External stimuli response > temperature > sensing and signalling > transcriptional coactivator (HEMERA)

Organism: Brassica napus
Source: MapMan bin assignment (PLAZA 5.0)

Genes assigned to this bin (2):
- A05p11020
- C04p14140

Identifier: 26.4.1.3
Parent bin: External stimuli response > temperature > sensing and signalling
